A KEGG organism pathway
Organism: Cyanistes caeruleus (blue tit) (Eukaryotes > Animals > Birds > Passeriformes)
Projected from a reference pathway through KEGG orthologs, so not all of it need apply to this organism.

[Reaction sequence 1]
(1) Acetyl-CoA <=> Acetoacetyl-CoA. 2 Acetyl-CoA <=> CoA + Acetoacetyl-CoA (R00238, EC 2.3.1.9). Catalysed by acetyl-CoA C-acetyltransferase: ACAT2 (111927670), ACAT1 (111924103).
(2) Acetoacetyl-CoA + Acetyl-CoA => (S)-3-Hydroxy-3-methylglutaryl-CoA. (S)-3-Hydroxy-3-methylglutaryl-CoA + CoA <=> Acetyl-CoA + H2O + Acetoacetyl-CoA (R01978, EC 2.3.3.10). Catalysed by hydroxymethylglutaryl-CoA synthase: HMGCS2 (111932502), HMGCS1 (111941352).
(3) (S)-3-Hydroxy-3-methylglutaryl-CoA => (R)-Mevalonate. (R)-Mevalonate + CoA + 2 NADP+ <=> (S)-3-Hydroxy-3-methylglutaryl-CoA + 2 NADPH + 2 H+ (R02082, EC 1.1.1.34). Catalysed by hydroxymethylglutaryl-CoA reductase (NADPH): HMGCR (111940640).
(4) (R)-Mevalonate => (R)-5-Phosphomevalonate. ATP + (R)-Mevalonate <=> ADP + (R)-5-Phosphomevalonate (R02245, EC 2.7.1.36). Catalysed by mevalonate kinase: MVK (111936721).
(5) (R)-5-Phosphomevalonate => (R)-5-Diphosphomevalonate. ATP + (R)-5-Phosphomevalonate <=> ADP + (R)-5-Diphosphomevalonate (R03245, EC 2.7.4.2). Catalysed by phosphomevalonate kinase: PMVK (111922537).
(6) (R)-5-Diphosphomevalonate => Isopentenyl diphosphate. ATP + (R)-5-Diphosphomevalonate <=> ADP + Orthophosphate + Isopentenyl diphosphate + CO2 (R01121, EC 4.1.1.33). Catalysed by diphosphomevalonate decarboxylase: MVD (111934406).
(7) Isopentenyl diphosphate <=> Dimethylallyl diphosphate (R01123, EC 5.3.3.2). Catalysed by isopentenyl-diphosphate Delta-isomerase: 111925437.

[Reaction sequence 2]
(1) Dimethylallyl diphosphate + Isopentenyl diphosphate => Geranyl diphosphate. Dimethylallyl diphosphate + Isopentenyl diphosphate <=> Diphosphate + Geranyl diphosphate (R01658, EC 2.5.1.1). Catalysed by farnesyl diphosphate synthase: FDPS (111939533); geranylgeranyl diphosphate synthase, type III: GGPS1 (111926854).
(2) Geranyl diphosphate + Isopentenyl diphosphate => trans,trans-Farnesyl diphosphate. Geranyl diphosphate + Isopentenyl diphosphate <=> Diphosphate + trans,trans-Farnesyl diphosphate (R02003, EC 2.5.1.10). Catalysed by farnesyl diphosphate synthase: FDPS; geranylgeranyl diphosphate synthase, type III: GGPS1.
(3) trans,trans-Farnesyl diphosphate + Isopentenyl diphosphate => Geranylgeranyl diphosphate. trans,trans-Farnesyl diphosphate + Isopentenyl diphosphate <=> Diphosphate + Geranylgeranyl diphosphate (R02061, EC 2.5.1.29). Catalysed by geranylgeranyl diphosphate synthase, type III: GGPS1.

[Further reactions]
  trans,trans-Farnesyl diphosphate => ditrans,polycis-Polyprenyl diphosphate. trans,trans-Farnesyl diphosphate + n Isopentenyl diphosphate <=> ditrans,polycis-Polyprenyl diphosphate + n Diphosphate (R05556, EC 2.5.1.87). Catalysed by ditrans,polycis-polyprenyl diphosphate synthase: DHDDS (111939089); dehydrodolichyl diphosphate syntase complex subunit NUS1: NUS1 (111927186).
  trans,trans-Farnesyl diphosphate => all-trans-Decaprenyl diphosphate. trans,trans-Farnesyl diphosphate + 7 Isopentenyl diphosphate <=> all-trans-Decaprenyl diphosphate + 7 Diphosphate (R09249, EC 2.5.1.91). Catalysed by decaprenyl-diphosphate synthase subunit 1: PDSS1 (111924118); decaprenyl-diphosphate synthase subunit 2: PDSS2 (111927121).
  trans,trans-Farnesyl diphosphate => S-Farnesyl protein. trans,trans-Farnesyl diphosphate + Protein-cysteine <=> S-Farnesyl protein + Diphosphate (R09844, EC 2.5.1.58). Catalysed by protein farnesyltransferase subunit beta: FNTB (111945042); protein farnesyltransferase/geranylgeranyltransferase type-1 subunit alpha: FNTA (111940897).
  S-Farnesyl protein => Protein C-terminal S-farnesyl-L-cysteine. S-Farnesyl protein + H2O <=> Protein C-terminal S-farnesyl-L-cysteine + Peptide (R09845, EC 3.4.24.84). Catalysed by STE24 endopeptidase: ZMPSTE24 (111939021).
  Protein C-terminal S-farnesyl-L-cysteine => Protein C-terminal S-farnesyl-L-cysteine methyl ester. S-Adenosyl-L-methionine + Protein C-terminal S-farnesyl-L-cysteine <=> S-Adenosyl-L-homocysteine + Protein C-terminal S-farnesyl-L-cysteine methyl ester (R04496, EC 2.1.1.100). Catalysed by protein-S-isoprenylcysteine O-methyltransferase: ICMT (111938471).
  Farnesylcysteine => 2-trans,6-trans-Farnesal. Farnesylcysteine + Oxygen + H2O <=> 2-trans,6-trans-Farnesal + L-Cysteine + Hydrogen peroxide (R09562, EC 1.8.3.5, 1.8.3.6). Catalysed by prenylcysteine oxidase / farnesylcysteine lyase: PCYOX1 (111938747).

This pathway is Terpenoid backbone biosynthesis - Cyanistes caeruleus (blue tit).
KEGG pathway ccae00900
Class: Metabolism > Metabolism of terpenoids and polyketides

[Modules complete in this genome]
  C10-C20 isoprenoid biosynthesis, non-plant eukaryotes (M00367)
  C5 isoprenoid biosynthesis, mevalonate pathway (M00095)
